Staphylococcus aureus V521
==========================

Carbohydrate-active enzymes of this genome, by CAZy family (locus or protein name [GenBank protein]).
Taxonomy ID: 1280
Lineage: cellular organisms; Bacteria; Bacillati; Bacillota; Bacilli; Caryophanales; Staphylococcaceae; Staphylococcus
Glycoside Hydrolases (GH) in 16 proteins; GlycosylTransferases (GT) in 21 proteins; Polysaccharide Lyases (PL) in 1 proteins; Carbohydrate Esterases (CE) in 2 proteins; Carbohydrate-Binding Modules (CBM) in 6 proteins

GH1 (2): ASL17_13050 [AND37005.1]; ASL17_01395 [AND34848.1]
GH13 (2): ASL17_08125 [AND36112.1]; ASL17_02825 [AND35118.1]
GH23 (1): ASL17_02425 [AND35045.1]
GH32 (1): ASL17_11450 [AND36713.1]
GH73 (6): ASL17_15610 [AND37498.1]; ASL17_05650 [AND35636.1]; ASL17_13670 [AND37127.1]; ASL17_15210 [AND37422.1]; ASL17_01990 [AND34961.1]; ASL17_09550 [AND36385.1]
GH170 (1): ASL17_01020 [AND34777.1]
GHnc (3): ASL17_15080 [AND37397.1]; ASL17_12500 [AND36905.1]; ASL17_11060 [AND36637.1]
GT2 (5): ASL17_04165 [AND35360.1]; ASL17_15055 [AND37392.1]; ASL17_03825 [AND35293.1]; ASL17_15725 [AND37520.1]; ASL17_01350 [AND34839.1]
GT4 (7): ASL17_05560 [AND35619.1]; ASL17_07855 [AND36060.1]; ASL17_00870 [AND34749.1]; ASL17_03405 [AND35212.1]; ASL17_00715 [AND34719.1]; ASL17_03400 [AND35211.1]; ASL17_15630 [AND37502.1]
GT8 (1): ASL17_15625 [AND37501.1]
GT26 (1): ASL17_03805 [AND35289.1]
GT28 (2): ASL17_05450 [AND35600.1]; ASL17_07635 [AND36018.1]
GT51 (3): ASL17_10295 [AND36490.1]; ASL17_07815 [AND36052.1]; ASL17_09300 [AND36337.1]
GT119 (2): ASL17_05965 [AND35699.1]; ASL17_12435 [AND36892.1]
PL8 (1): ASL17_13125 [AND37019.1]
CE4 (1): ASL17_15735 [AND37521.1]
CE9 (1): ASL17_04150 [AND35357.1]
CBM50 (4): ASL17_00615 [AND34700.1]; ASL17_06690 [AND35837.1]; ASL17_04455 [AND35415.1]; ASL17_07985 [AND36085.1]
CBM50+CBM50 (1): ASL17_03955 [AND35319.1]
CBM50+CBM50+CBM50 (1): ASL17_02770 [AND35109.1]